Pathway: O-Antigen nucleotide sugar biosynthesis - Streptococcus acidominimus
KEGG pathway saco00541
Organism: Streptococcus acidominimus (Prokaryotes > Bacteria > Bacilli > Streptococcus)
Genes are placed on KEGG's reference pathway by orthology. The organism may not use every step.
Class: Metabolism > Glycan biosynthesis and metabolism

[dTDP-L-Rha biosynthesis, Glc-1P => dTDP-L-Rha (module M00793, complete in this genome)]
1. D-Glucose 1-phosphate => dTDP-glucose. dTTP + D-Glucose 1-phosphate <=> Diphosphate + dTDP-glucose (R02328, EC 2.7.7.24). Catalysed by glucose-1-phosphate thymidylyltransferase: rmlA (SAME_00981).
2. dTDP-glucose => dTDP-4-oxo-6-deoxy-D-glucose. dTDP-glucose <=> dTDP-4-oxo-6-deoxy-D-glucose + H2O (R06513, EC 4.2.1.46). Catalysed by dTDP-glucose 4,6-dehydratase: rmlB (SAME_00983).
3. dTDP-4-oxo-6-deoxy-D-glucose <=> dTDP-4-dehydro-beta-L-rhamnose (R06514, EC 5.1.3.13). Catalysed by dTDP-4-dehydrorhamnose 3,5-epimerase: rfbC (SAME_00982).
4. dTDP-4-dehydro-beta-L-rhamnose => dTDP-L-rhamnose. dTDP-L-rhamnose + NADP+ <=> dTDP-4-dehydro-beta-L-rhamnose + NADPH + H+ (R02777, EC 1.1.1.133). Catalysed by dTDP-4-dehydrorhamnose reductase: rmlD (SAME_00852).

[Further reactions]
  UDP-N-acetyl-alpha-D-glucosamine <=> UDP-N-acetyl-D-mannosamine (R00420, EC 5.1.3.14). Catalysed by UDP-N-acetylglucosamine 2-epimerase (non-hydrolysing): mnaA (SAME_01340).
  D-Glucose 1-phosphate <=> UDP-glucose. UTP + D-Glucose 1-phosphate <=> Diphosphate + UDP-glucose (R00289, EC 2.7.7.9). Catalysed by UTP--glucose-1-phosphate uridylyltransferase: gtaB (SAME_02112).
  N-Acetyl-alpha-D-glucosamine 1-phosphate => UDP-N-acetyl-alpha-D-glucosamine. UTP + N-Acetyl-alpha-D-glucosamine 1-phosphate <=> Diphosphate + UDP-N-acetyl-alpha-D-glucosamine (R00416, EC 2.7.7.23). Catalysed by bifunctional UDP-N-acetylglucosamine pyrophosphorylase / glucosamine-1-phosphate N-acetyltransferase: glmU (SAME_01860).

[Modules complete in this genome]
  dTDP-L-Rha biosynthesis, Glc-1P => dTDP-L-Rha (M00793)
